Organism: Solanum tuberosum
Source: MapMan bin assignment (PLAZA 5.0)

Ligase forming carbon-oxygen bond (1):
- PGSC0003DMG400029571

Ligase forming carbon-sulfur bond (3):
- LOC102589531 (long chain acyl-CoA synthetase 2)
- LOC102594336 (long chain acyl-CoA synthetase 1)
- LOC102578151 (long chain acyl-CoA synthetase 4-like)

Ligase forming carbon-nitrogen bond (1):
- PGSC0003DMG400014454

Ligase forming carbon-carbon bond (1):
PGSC0003DMG402019352

Ligase forming phosphoric ester bond (1):
PGSC0003DMG400030635

MapMan bin: Enzyme classification > EC_6 ligases
Identifier: 50.6
Parent bin: Enzyme classification
Child terms with annotated genes: Enzyme classification > EC_6 ligases > EC_6.1 ligase forming carbon-oxygen bond (1); Enzyme classification > EC_6 ligases > EC_6.2 ligase forming carbon-sulfur bond (3); Enzyme classification > EC_6 ligases > EC_6.3 ligase forming carbon-nitrogen bond (1); Enzyme classification > EC_6 ligases > EC_6.4 ligase forming carbon-carbon bond (1); Enzyme classification > EC_6 ligases > EC_6.5 ligase forming phosphoric ester bond (1)
